Predicted complex AFP-DCUN1D4
Organism: Homo sapiens
Complex Portal accession: CPX-18442

Components:
- AFP (Alpha-fetoprotein, UniProt P02771)
- DCUN1D4 (DCN1-like protein 4, UniProt Q92564)

hu.MAP: huMAP3_03045.1
Evidence: machine learning method evidence used in automatic assertion (ECO:0008004)